Urea cycle in Clavispora lusitaniae ATCC 42720

Class: Nitrogen metabolism. Proteins placed by automatic annotation (unreviewed entries).

Sub-pathway: L-ornithine and urea from L-arginine
Step 1 of 1: arginase (EC 3.5.3.1). Genes: CLUG_02762 (C4Y2J9)
  L-arginine + H2O = urea + L-ornithine [RHEA:20569]
